Organism: Aureobasidium pullulans EXF-150. Proteins placed by automatic annotation (unreviewed entries).

Sub-pathway: isopentenyl diphosphate from (R)-mevalonate
Step 1 of 3: mevalonate kinase (EC 2.7.1.36). Genes: M438DRAFT_265955 (A0A074XS33)
  (R)-mevalonate + ATP = (R)-5-phosphomevalonate + ADP + H(+) [RHEA:17065]
Step 2 of 3: phosphomevalonate kinase (EC 2.7.4.2). Genes: M438DRAFT_312774 (A0A074XQS3)
  (R)-5-phosphomevalonate + ATP = (R)-5-diphosphomevalonate + ADP [RHEA:16341]
Step 3 of 3: diphosphomevalonate decarboxylase (EC 4.1.1.33). Genes: M438DRAFT_331363 (A0A074XS73)
  (R)-5-diphosphomevalonate + ATP = isopentenyl diphosphate + ADP + CO2 + phosphate [RHEA:23732]

Pathway: isopentenyl diphosphate biosynthesis via mevalonate pathway (isoprenoid biosynthesis) in Aureobasidium pullulans EXF-150.
